EMBL GEMs Kaistia granuli DSM 23481 Ko04: Inorganic Ion Transport and Metabolism
Organism: Kaistia granuli DSM 23481 Ko04
46 reactions and 49 genes.
The model file names no subsystems; reactions are grouped by the subsystem or pathway that their identifiers have in BiGG, VMH, KEGG or MetaCyc, so a group may be only a fragment of its pathway.

1. Calcium (Ca+2) transport out via proton antiport (periplasm) (CA2t3pp)
   Calcium [cytosol] + H+ [periplasm] → H+ [cytosol] + Calcium [periplasm]
   Genes: WP_018183396.1

2. Chloride transport out via proton antiport (2:1) (periplasm) (CLt3_2pp)
   H+ [cytosol] + 2 Chloride [periplasm] → 2 Chloride [cytosol] + H+ [periplasm]
   Genes: WP_083931157.1

3. Cuprous Oxidase (Cu+1) (CU1Opp), EC 1.16.3
   4 Cu+ + 4 H+ + O2 → 4 Cu2+ + 2 H2O  (periplasm)
   Genes: WP_018183779.1 or WP_018184832.1

4. Copper transport in via permease (no H+) (CU2tpp)
   Cu2+ [periplasm] → Cu2+ [cytosol]

5. Copper (Cu+2) ABC transporter (periplasm) (CU2abcpp), EC 3.6.3.4
   ATP [cytosol] + Cu2+ [cytosol] + H2O [cytosol] → ADP [cytosol] + H+ [cytosol] + Phosphate [cytosol] + Cu2+ [periplasm]
   Genes: WP_018182511.1 or WP_026304624.1

6. FMNH2-dependent monooxygenase (FDMO), EC 1.14.14.5
   Reduced FMN + Isethionic acid + O2 → FMN + Glycolaldehyde + H+ + H2O + Sulfite  (cytosol)
   Genes: WP_018182050.1

7. FMNH2-dependent monooxygenase (methanesulfonate) (FDMO2), EC 1.14.14.5
   Reduced FMN + Methanesulfonate + O2 → Formaldehyde + FMN + H+ + H2O + Sulfite  (cytosol)
   Genes: WP_018182050.1

8. FMNH2-dependent monooxygenase (ethanesulfonate) (FDMO3)
   Ethanesulfonate + Reduced FMN + O2 → Acetaldehyde + FMN + H+ + H2O + Sulfite  (cytosol)
   Genes: WP_018182050.1

9. FMNH2-dependent monooxygenase (butanesulfonate) (FDMO4), EC 1.14.14.5
   Butanesulfonate + Reduced FMN + O2 → Butanal + FMN + H+ + H2O + Sulfite  (cytosol)
   Genes: WP_018182050.1

10. FMNH2-dependent monooxygenase (sulfoacetate) (FDMO6)
   Reduced FMN + O2 + Sulfoacetate → FMN + Glyoxylate + H+ + H2O + Sulfite  (cytosol)
   Genes: WP_018182050.1

11. Fe-enterobactin transport via ABC system (periplasm) (FEENTERabcpp), EC 3.6.3.34
   ATP [cytosol] + H2O [cytosol] + Fe-enterobactin [periplasm] → ADP [cytosol] + Fe-enterobactin [cytosol] + H+ [cytosol] + Phosphate [cytosol]

12. Fe-enterobactin reduction (Fe(III)-unloading) (FEENTERR1)
   Flavin adenine dinucleotide reduced + 2 Fe-enterobactin → 2 Enterochelin + Flavin adenine dinucleotide oxidized + 2 Fe2+ + 2 H+  (cytosol)

13. Iron (Fe+2) transport out via proton antiport (periplasm) (FE2t3pp)
   Fe2+ [cytosol] + H+ [periplasm] → H+ [cytosol] + Fe2+ [periplasm]
   Genes: WP_018182225.1

14. Iron (II) transport via ABC system (periplasm) (FE2abcpp)
   ATP [cytosol] + H2O [cytosol] + Fe2+ [periplasm] → ADP [cytosol] + Fe2+ [cytosol] + H+ [cytosol] + Phosphate [cytosol]
   Genes: WP_018181684.1

15. Ferroxidase (FEROpp), EC 1.16.3.1
   4 Fe2+ + 4 H+ + O2 → 4 Fe3+ + 2 H2O  (periplasm)
   Genes: WP_018183779.1 or WP_018184832.1

16. Iron (III) transport via ABC system (periplasm to cytoplasm) (FE3abcpp), EC 3.6.3.30
   ATP [cytosol] + H2O [cytosol] + Fe3+ [periplasm] → ADP [cytosol] + Fe3+ [cytosol] + H+ [cytosol] + Phosphate [cytosol]
   Genes: WP_018181115.1 and WP_018181116.1 and WP_018184474.1

17. Enterochelin transport (secretion periplasm) (FEENTERtex)
   Enterochelin [periplasm] + H+ [periplasm] → H+ [cytosol] + Enterochelin [extracellular space]
   Genes: WP_018182005.1 or WP_040878147.1

18. Mercury (Hg+2) ABC transporter (periplasm) (HG2abcpp)
   ATP [cytosol] + H2O [cytosol] + Hg2+ [cytosol] → ADP [cytosol] + H+ [cytosol] + Phosphate [cytosol] + Hg2+ [periplasm]
   Genes: WP_018182511.1

19. Mercury (Hg+2) transport out via proton antiport (periplasm) (HG2t3pp)
   Hg2+ [cytosol] + H+ [periplasm] → H+ [cytosol] + Hg2+ [periplasm]
   Genes: WP_018182225.1

20. Magnesium (+2) transport in via diffusion (MG2tpp)
   Magnesium [periplasm] → Magnesium [cytosol]
   Genes: WP_018183650.1

21. Magnesium (Mg+2) ABC transporter (ubtake, periplasm) (MG2uabcpp), EC 3.6.3.2
   ATP [cytosol] + H2O [cytosol] + Magnesium [periplasm] → ADP [cytosol] + H+ [cytosol] + Magnesium [cytosol] + Phosphate [cytosol]
   Genes: WP_018184372.1 or WP_018184615.1

22. Molybdate transport via ABC system (periplasm) (MOBDabcpp), EC 3.6.3.29
   ATP [cytosol] + H2O [cytosol] + Molybdate [periplasm] → ADP [cytosol] + H+ [cytosol] + Molybdate [cytosol] + Phosphate [cytosol]
   Genes: (WP_018183674.1 and WP_018183675.1 and WP_018183676.1) or (WP_026304201.1 and WP_026304710.1 and WP_040879283.1) or (WP_018182392.1 and WP_018182393.1 and WP_018182394.1 and WP_026304201.1) or (WP_018182392.1 and WP_026304201.1 and WP_026304710.1 and WP_040879283.1) or (WP_018185411.1 and WP_026304201.1 and WP_026304710.1 and WP_040879283.1)

23. Sodium transport out via proton antiport (cytoplasm to periplasm) (NAt3pp)
   Sodium [cytosol] + H+ [periplasm] → H+ [cytosol] + Sodium [periplasm]
   Genes: WP_018183492.1 or WP_018183509.1

24. Ammonia reversible transport (periplasm) (NH4tpp)
   Ammonium [periplasm] ⇌ Ammonium [cytosol]
   Genes: WP_018182181.1 (can also be spontaneous)

25. O2 transport via diffusion (periplasm) (O2tpp)
   O2 [periplasm] ⇌ O2 [cytosol]
   Genes: none (spontaneous)

26. Phosphate transport via ABC system (uptake, periplasm) (PIuabcpp), EC 3.6.3.27
   ATP [cytosol] + H2O [cytosol] + Phosphate [periplasm] → ADP [cytosol] + H+ [cytosol] + 2 Phosphate [cytosol]
   Genes: WP_018182005.1 and WP_018182007.1 and WP_018182008.1 and WP_026304135.1

27. Sulfate transport via ABC system (periplasm) (SULabcpp), EC 3.6.3.25
   ATP [cytosol] + H2O [cytosol] + Sulfate [periplasm] → ADP [cytosol] + H+ [cytosol] + Phosphate [cytosol] + Sulfate [cytosol]
   Genes: (WP_018183674.1 and WP_018183675.1 and WP_018183676.1) or (WP_026304201.1 and WP_026304710.1 and WP_040879283.1) or (WP_018182392.1 and WP_018182393.1 and WP_018182394.1 and WP_026304201.1) or (WP_018182392.1 and WP_026304201.1 and WP_026304710.1 and WP_040879283.1) or (WP_018185411.1 and WP_026304201.1 and WP_026304710.1 and WP_040879283.1)

28. Thiosulfate transport via ABC system (periplasm) (TSULabcpp), EC 3.6.3.25
   ATP [cytosol] + H2O [cytosol] + Thiosulfate [periplasm] → ADP [cytosol] + H+ [cytosol] + Phosphate [cytosol] + Thiosulfate [cytosol]
   Genes: (WP_026304201.1 and WP_026304710.1 and WP_040879283.1) or (WP_018182392.1 and WP_018182393.1 and WP_018182394.1 and WP_026304201.1) or (WP_018182392.1 and WP_026304201.1 and WP_026304710.1 and WP_040879283.1) or (WP_018185411.1 and WP_026304201.1 and WP_026304710.1 and WP_040879283.1)

29. Cadmium (Cd+2) ABC transporter (periplasm) (CD2abcpp), EC 3.6.3.46
   ATP [cytosol] + Cadmium [cytosol] + H2O [cytosol] → ADP [cytosol] + H+ [cytosol] + Phosphate [cytosol] + Cadmium [periplasm]
   Genes: WP_018182511.1

30. Cadmium (+2) transport in via permease (no H+) (CD2tpp)
   Cadmium [periplasm] → Cadmium [cytosol]

31. Cadmium (Cd+2) transport out via proton antiport (periplasm) (CD2t3pp)
   Cadmium [cytosol] + H+ [periplasm] → H+ [cytosol] + Cadmium [periplasm]
   Genes: WP_018182225.1 or WP_026304626.1

32. Cobalt (Co+2) ABC transporter (periplasm) (COBALT2abcpp)
   ATP [cytosol] + Co2+ [cytosol] + H2O [cytosol] → ADP [cytosol] + H+ [cytosol] + Phosphate [cytosol] + Co2+ [periplasm]
   Genes: WP_018182511.1 or WP_051094423.1

33. Cobalt II transport via ABC system periplasm I (Cobalt2abcppI)
   ATP [cytosol] + H2O [cytosol] + Co2+ [periplasm] → ADP [cytosol] + Co2+ [cytosol] + H+ [cytosol] + Phosphate [cytosol]
   Genes: WP_018183894.1 and WP_018183896.1 and WP_026304482.1

34. Cobalt (Co+2) transport out via proton antiport (periplasm) (COBALT2t3pp)
   Co2+ [cytosol] + H+ [periplasm] → H+ [cytosol] + Co2+ [periplasm]
   Genes: WP_018182225.1 or WP_026304626.1

35. Cobalt transport in via permease (no H+) (COBALT2tpp)
   Co2+ [periplasm] → Co2+ [cytosol]
   Genes: WP_018183650.1

36. Potassium transport in via proton symport (periplasm) (Kt2pp)
   H+ [periplasm] + Potassium [periplasm] → H+ [cytosol] + Potassium [cytosol]
   Genes: WP_018184178.1

37. Potassium transport out via proton antiport (periplasm) (Kt3pp)
   Potassium [cytosol] + H+ [periplasm] → H+ [cytosol] + Potassium [periplasm]
   Genes: WP_018182651.1 or WP_018183492.1 or WP_018183509.1

38. Manganese (Mn+2) transport out via proton antiport (periplasm) (MN2t3pp)
   Mn2+ [cytosol] + H+ [periplasm] → H+ [cytosol] + Mn2+ [periplasm]
   Genes: WP_018182225.1 or WP_026304626.1

39. Manganese Mn2 transport via ABC system periplasm (MNabc_1), EC 3.6.3.35
   ATP [cytosol] + H2O [cytosol] + Mn2+ [periplasm] → ADP [cytosol] + H+ [cytosol] + Mn2+ [cytosol] + Phosphate [cytosol]
   Genes: WP_018185204.1 and WP_018185205.1 and WP_018185206.1 and WP_018185207.1

40. Nickle (Ni+2) ABC transporter (periplasm) (NI2abcpp), EC 3.6.3.24
   ATP [cytosol] + H2O [cytosol] + Nickel [cytosol] → ADP [cytosol] + H+ [cytosol] + Phosphate [cytosol] + Nickel [periplasm]
   Genes: WP_018182511.1

41. Nickel (+2) transport in via permease (no H+) (NI2tpp)
   Nickel [periplasm] → Nickel [cytosol]
   Genes: WP_018183650.1

42. Nickle (Ni+2) transport out via proton antiport (periplasm) (NI2t3pp)
   Nickel [cytosol] + H+ [periplasm] → H+ [cytosol] + Nickel [periplasm]
   Genes: WP_018182225.1 or WP_026304626.1

43. Nickel transport via ABC system (uptake, periplasm) (NI2uabcpp), EC 3.6.3.24
   ATP [cytosol] + H2O [cytosol] + Nickel [periplasm] → ADP [cytosol] + H+ [cytosol] + Nickel [cytosol] + Phosphate [cytosol]
   Genes: (WP_018183894.1 and WP_018183896.1 and WP_026304482.1) or (WP_018183145.1 and WP_018183146.1 and WP_018183147.1 and WP_018183148.1 and WP_040878696.1)

44. Zinc (Zn+2) ABC transporter, efflux (periplasm) (ZN2abcpp), EC 3.6.3.5
   ATP [cytosol] + H2O [cytosol] + Zinc [cytosol] → ADP [cytosol] + H+ [cytosol] + Phosphate [cytosol] + Zinc [periplasm]
   Genes: WP_018182511.1 or WP_051094423.1

45. Zinc (Zn+2) transport via ABC system (periplasm) (ZNabcpp), EC 3.6.3.5
   ATP [cytosol] + H2O [cytosol] + Zinc [periplasm] → ADP [cytosol] + H+ [cytosol] + Phosphate [cytosol] + Zinc [cytosol]

46. Zinc (Zn+2) transport out via proton antiport (periplasm) (ZN2t3pp)
   Zinc [cytosol] + H+ [periplasm] → H+ [cytosol] + Zinc [periplasm]
   Genes: WP_018182225.1 or WP_026304626.1

Genes: WP_018183396.1, WP_018182511.1, WP_018182225.1, WP_026304626.1, WP_083931157.1, WP_051094423.1, WP_018183894.1, WP_018183896.1, WP_026304482.1, WP_018183650.1, WP_018183779.1, WP_018184832.1, WP_026304624.1, WP_018182050.1, WP_018181684.1, WP_018181115.1, WP_018181116.1, WP_018184474.1, WP_018182005.1, WP_040878147.1, WP_018184178.1, WP_018182651.1, WP_018183492.1, WP_018183509.1, WP_018184372.1, WP_018184615.1, WP_018185204.1, WP_018185205.1, WP_018185206.1, WP_018185207.1, WP_018183674.1, WP_018183675.1, WP_018183676.1, WP_026304201.1, WP_026304710.1, WP_040879283.1, WP_018182392.1, WP_018182393.1, WP_018182394.1, WP_018185411.1, WP_018182181.1, WP_018183145.1, WP_018183146.1, WP_018183147.1, WP_018183148.1, WP_040878696.1, WP_018182007.1, WP_018182008.1, WP_026304135.1